Pathway: Phenylalanine, tyrosine and tryptophan biosynthesis - Dissulfurimicrobium hydrothermale
KEGG pathway dhr00400
Organism: Dissulfurimicrobium hydrothermale (Prokaryotes > Bacteria > Deltaproteobacteria > Dissulfurimicrobium)
The steps and any description are KEGG's general ones. This genome's genes are matched to them by orthology.
Class: Metabolism > Amino acid metabolism

Shikimate pathway, phosphoenolpyruvate + erythrose-4P => chorismate (module M00022, complete in this genome)
1. Phosphoenolpyruvate + D-Erythrose 4-phosphate => 2-Dehydro-3-deoxy-D-arabino-heptonate 7-phosphate. Phosphoenolpyruvate + D-Erythrose 4-phosphate + H2O <=> 2-Dehydro-3-deoxy-D-arabino-heptonate 7-phosphate + Orthophosphate (R01826, EC 2.5.1.54). Catalysed by 3-deoxy-7-phosphoheptulonate synthase: LGS26_03410.
2. 2-Dehydro-3-deoxy-D-arabino-heptonate 7-phosphate => 3-Dehydroquinate. 2-Dehydro-3-deoxy-D-arabino-heptonate 7-phosphate <=> 3-Dehydroquinate + Orthophosphate (R03083, EC 4.2.3.4). Catalysed by 3-dehydroquinate synthase: aroB (LGS26_05090).
3. 3-Dehydroquinate <=> 3-Dehydroshikimate. 3-Dehydroquinate <=> 3-Dehydroshikimate + H2O (R03084, EC 4.2.1.10). Catalysed by 3-dehydroquinate dehydratase I: aroD (LGS26_00700).
4. 3-Dehydroshikimate <=> Shikimate. Shikimate + NADP+ <=> 3-Dehydroshikimate + NADPH + H+ (R02413, EC 1.1.1.25). Catalysed by shikimate dehydrogenase: LGS26_02000.
5. Shikimate => Shikimate 3-phosphate. ATP + Shikimate <=> ADP + Shikimate 3-phosphate (R02412, EC 2.7.1.71). Catalysed by shikimate kinase: LGS26_02695.
6. Shikimate 3-phosphate <=> 5-O-(1-Carboxyvinyl)-3-phosphoshikimate. Phosphoenolpyruvate + Shikimate 3-phosphate <=> Orthophosphate + 5-O-(1-Carboxyvinyl)-3-phosphoshikimate (R03460, EC 2.5.1.19). Catalysed by 3-phosphoshikimate 1-carboxyvinyltransferase: aroA (LGS26_02690).
7. 5-O-(1-Carboxyvinyl)-3-phosphoshikimate => Chorismate. 5-O-(1-Carboxyvinyl)-3-phosphoshikimate <=> Chorismate + Orthophosphate (R01714, EC 4.2.3.5). Catalysed by chorismate synthase: aroC (LGS26_02700).

Tryptophan biosynthesis, chorismate => tryptophan (module M00023, complete in this genome)
1. Chorismate => Anthranilate. Chorismate + Ammonia <=> Anthranilate + Pyruvate + H2O (R00985, EC 4.1.3.27). Catalysed by anthranilate synthase component I: trpE (LGS26_07275); anthranilate synthase component II: LGS26_07270. Alternatively: Chorismate + L-Glutamine <=> Anthranilate + Pyruvate + L-Glutamate (R00986, EC 4.1.3.27). Catalysed by anthranilate synthase component I: trpE; anthranilate synthase component II: LGS26_07270.
2. Anthranilate <=> N-(5-Phospho-D-ribosyl)anthranilate. N-(5-Phospho-D-ribosyl)anthranilate + Diphosphate <=> Anthranilate + 5-Phospho-alpha-D-ribose 1-diphosphate (R01073, EC 2.4.2.18). Catalysed by anthranilate phosphoribosyltransferase: trpD (LGS26_07265).
3. N-(5-Phospho-D-ribosyl)anthranilate <=> 1-(2-Carboxyphenylamino)-1-deoxy-D-ribulose 5-phosphate (R03509, EC 5.3.1.24). Catalysed by phosphoribosylanthranilate isomerase: LGS26_07255.
4. 1-(2-Carboxyphenylamino)-1-deoxy-D-ribulose 5-phosphate <=> Indoleglycerol phosphate. 1-(2-Carboxyphenylamino)-1-deoxy-D-ribulose 5-phosphate <=> Indoleglycerol phosphate + CO2 + H2O (R03508, EC 4.1.1.48). Catalysed by indole-3-glycerol phosphate synthase: trpC (LGS26_07260).
5. Indoleglycerol phosphate <=> L-Tryptophan. L-Serine + Indoleglycerol phosphate <=> L-Tryptophan + D-Glyceraldehyde 3-phosphate + H2O (R02722, EC 4.2.1.20). Catalysed by tryptophan synthase alpha chain: trpA (LGS26_07245); tryptophan synthase beta chain: trpB (LGS26_07250); tryptophan synthase beta chain: LGS26_07820.

Tyrosine biosynthesis, chorismate => HPP => tyrosine (module M00025, partly present)
1. Chorismate <=> Prephenate (R01715, EC 5.4.99.5). Catalysed by chorismate mutase / prephenate dehydratase: pheA (LGS26_00485).
2. Prephenate <=> 3-(4-Hydroxyphenyl)pyruvate. Prephenate + NAD+ <=> 3-(4-Hydroxyphenyl)pyruvate + CO2 + NADH + H+ (R01728, EC 1.3.1.12). Catalysed by prephenate dehydrogenase: LGS26_02705.
3. 3-(4-Hydroxyphenyl)pyruvate <=> L-Tyrosine. L-Tyrosine + 2-Oxoglutarate <=> 3-(4-Hydroxyphenyl)pyruvate + L-Glutamate (R00734, EC 2.6.1.1, 2.6.1.9). Catalysed by aspartate aminotransferase: LGS26_02605; histidinol-phosphate aminotransferase: hisC (LGS26_00215); aspartate aminotransferase: LGS26_03970.

Further reactions
- Prephenate => Phenylpyruvate. Prephenate <=> Phenylpyruvate + H2O + CO2 (R01373, EC 4.2.1.51). Catalysed by chorismate mutase / prephenate dehydratase: pheA.
- Phenylpyruvate <=> L-Phenylalanine. L-Phenylalanine + 2-Oxoglutarate <=> Phenylpyruvate + L-Glutamate (R00694, EC 2.6.1.1, 2.6.1.9). Catalysed by aspartate aminotransferase: LGS26_02605; histidinol-phosphate aminotransferase: hisC; aspartate aminotransferase: LGS26_03970.
- L-Arogenate => L-Phenylalanine. L-Arogenate <=> L-Phenylalanine + H2O + CO2 (R00691, EC 4.2.1.51). Catalysed by chorismate mutase / prephenate dehydratase: pheA.
- Indoleglycerol phosphate <=> Indole. Indoleglycerol phosphate <=> Indole + D-Glyceraldehyde 3-phosphate (R02340, EC 4.2.1.20). Catalysed by tryptophan synthase alpha chain: trpA; tryptophan synthase beta chain: trpB; tryptophan synthase beta chain: LGS26_07820.
- Indole => L-Tryptophan. L-Serine + Indole <=> L-Tryptophan + H2O (R00674, EC 4.2.1.20). Catalysed by tryptophan synthase alpha chain: trpA; tryptophan synthase beta chain: trpB; tryptophan synthase beta chain: LGS26_07820.

Modules complete in this genome
- Shikimate pathway, phosphoenolpyruvate + erythrose-4P => chorismate (M00022)
- Tryptophan biosynthesis, chorismate => tryptophan (M00023)
